Organism: Zea mays CML322
Source: MaizeGDB_E2P2_CML322 E2P2 pathway table (computationally predicted pathway/genome database)

Reactions in order:
1. (2E,6E)-farnesyl diphosphate + H2O => (3S,6E)-nerolidol + diphosphate (EC 4.2.3.48)
   enzyme: (3S,6E)-nerolidol synthase, encoded by Zm00025ab216550, Zm00025ab216580, Zm00025ab239250, Zm00025ab239280
2. H+ + (3S,6E)-nerolidol + NADPH + dioxygen => (3E)-4,8-dimethylnona-1,3,7-triene + but-1-en-3-one + NADP+ + 2 H2O (EC 1.14.13)
   no enzyme is linked to this step in the database
3. (2E,6E)-farnesyl diphosphate + H2O => (3R,6E)-nerolidol + diphosphate (EC 4.2.3.49)
   no enzyme is linked to this step in the database
4. H+ + (3R,6E)-nerolidol + NADPH + dioxygen => (3E)-4,8-dimethylnona-1,3,7-triene + but-1-en-3-one + NADP+ + 2 H2O (EC 1.14.13)
   no enzyme is linked to this step in the database

Genes (4): Zm00025ab216550, Zm00025ab216580, Zm00025ab239250, Zm00025ab239280

This is the pathway (3E)-4,8-dimethylnona-1,3,7-triene biosynthesis I

Identifier: PWY-5434
Synonyms: nerolidol biosynthesis; 4,8-dimethyl-1,3(E),7-nonatriene biosynthesis; DMNT biosynthesis
Pathway class: (3E)-4,8-dimethylnona-1,3,7-triene biosynthesis
Linked pathways: (2E,6E)-farnesyl diphosphate -> trans, trans-farnesyl diphosphate biosynthesis
Evidence in the reference record: experimental
References: PMID 12481088, 10805454, 16580034, 10482672, 11607499, 15796607

Summary (from the reference record of this pathway):
General Background The two acyclic homoterpenes (3E)-4,8-dimethylnona-1,3,7-triene (DMNT) and 4,8,12-trimethyl-1,3,7,11-tridecatetraene (TMTT) are widespread constituents of flower fragrances. These homoterpenes are released from the foliage of many plant species following herbivore damage. These compounds are part of the arsenal used in plant tritrophic 'indirect defense', which uses the volatile compounds to attract predators of the herbivores and help them locate their prey so that they do less damage to the host plants [PMID 10517823, 16723271]. It has been suggested that DMNT might be stored as a β-glucoside of its sesquiterpenoid precursor (3S,6E)-nerolidol and is cleaved by a β-glucosidase contained in the regurgitant of the feeding insect. DMNT would then be generated by an oxidative degradation as exemplified in this pathway. Synthesis of sesquiterpenes occurs in the cytosol, however, several studies have shown that the isoprene units of DMNT originate both from the cytosolic mevalonate pathway I and the plastidic methylerythritol phosphate pathway [PMID 15796607, 16580034]. About This Pathway The FPP isoprenoid precursor to this pathway is first acted on by a terpene synthase to form nerolidol. Two different enantiomers may be formed. Different plant species have been observed to contain one or both of these enantiomers (see refs in ) and plant enzymes that produce both the R-enantiomer [PMID 12481088] and the S-enantiomer [PMID 10805454, 10482672] have been experimentally identified. The next step in the pathway is an oxidative degradation. This was long hypothesized to occur through the activity of a cytochrome p450 monooxygenase, but experimental proof was lacking until an Arabidopsis p450 enzyme, CYP82G1, was discovered that can catalyze the formation of DMNT from (3S,6E)-nerolidol when expressed in yeast [PMID 21088219]. CYP82G1 is unlikely to perform this function in planta because Arabidopsis thaliana col does not appear to have a nerolidol synthase. However, several potential orthologs of this enzyme in DMNT-producing species may be good candidates to test for DMNT synthase activty. For example, poplar produces DMNT [PMID 14756770] and has a member of the CYP82 family of enzymes, CYP82L2 with 53% amino acid identity to CYP82G1[PMID 21088219]. Although CYP82G1 acted on the (3S,6E)-nerolidol and a number of other plant species, such as Phaseolus lunatus (lima bean), exclusively act on the S-enantiomer, a broad survey of plants revealed that there are examples of species where both enantiomers can be used. And a direct test revealed that the R-enantiomer can be taken up and used by maize to produce DMNT [PMID 12481088]. Although there is now firm evidence that a cytochrome p450 enzyme can catalyze the formation of DMNT the exact mechanism of enzyme action is still being investigated. For instance, it is possible that CYP82G1 may promote the direct transformation of (3S,6E)-nerolidol to DMNT with the concomittant release of but-1-en-3-one as depicted in this pathway diagram. However, this reaction is labeled a "hypothetical" because this has not been experimentally verified. Interestingly, the formation of but-1-en-3-one has not been detected in reactions using an analogous compound TMTT when CYP82G1 is expressed in yeast (see TMTT biosynthesis)[PMID 21088219]. The authors state that but-1-en-3-one may not be detected because of its high chemical reactivity. However, it is also possible that a two-step conversion may occur that includes the formation of intermediate C-13 compound (E)-geranylacetone. This compound has been detected to exist in numerous plant species such as apple and Eucalyptus falcata [PMID 20860027, 20658674]. Several researchers have examined this (3S,6E)-nerolidol to DMNT chemical conversion in different plants ( and see refs in [PMID 21088219]), but further work will be required to clarify the exact manner in which the final step of this pathway is executed.
